Organism: Capsicum annuum
Source: MapMan bin assignment (PLAZA 5.0)

Genes assigned to this bin (1):
- CAN.G792.8

MapMan bin: Protein biosynthesis > organelle machinery > plastidial ribosome > large ribosomal subunit proteome > component psRPL27
Identifier: 17.7.2.1.23
Parent bin: Protein biosynthesis > organelle machinery > plastidial ribosome > large ribosomal subunit proteome
